A KEGG organism pathway
Organism: Australozyma saopauloensis (Eukaryotes > Fungi > Ascomycetes > Pichiomycetes)
The steps and any description are KEGG's general ones. This genome's genes are matched to them by orthology.

Reaction sequence 1
(1) Pyruvate + Thiamin diphosphate => 2-(alpha-Hydroxyethyl)thiamine diphosphate. Pyruvate + Thiamin diphosphate <=> 2-(alpha-Hydroxyethyl)thiamine diphosphate + CO2 (R00014, EC 1.2.4.1). Catalysed by pyruvate dehydrogenase E1 component subunit alpha: PDA1 (88172461); pyruvate dehydrogenase E1 component subunit beta: PDB1 (88173561).
(2) 2-(alpha-Hydroxyethyl)thiamine diphosphate + Enzyme N6-(lipoyl)lysine <=> [Dihydrolipoyllysine-residue acetyltransferase] S-acetyldihydrolipoyllysine + Thiamin diphosphate (R03270, EC 1.2.4.1). Catalysed by pyruvate dehydrogenase E1 component subunit alpha: PDA1; pyruvate dehydrogenase E1 component subunit beta: PDB1.
(3) [Dihydrolipoyllysine-residue acetyltransferase] S-acetyldihydrolipoyllysine => Acetyl-CoA + Enzyme N6-(dihydrolipoyl)lysine. Acetyl-CoA + Enzyme N6-(dihydrolipoyl)lysine <=> CoA + [Dihydrolipoyllysine-residue acetyltransferase] S-acetyldihydrolipoyllysine (R02569, EC 2.3.1.12). Catalysed by pyruvate dehydrogenase E2 component (dihydrolipoyllysine-residue acetyltransferase): LAT1 (88174676).
- Alternative to steps 1-3: Pyruvate => Acetyl-CoA. Pyruvate + CoA + NAD+ <=> Acetyl-CoA + CO2 + NADH + H+ (R00209, EC 1.2.1.104). Catalysed by pyruvate dehydrogenase E1 component subunit alpha: PDA1; pyruvate dehydrogenase E1 component subunit beta: PDB1; dihydrolipoyl dehydrogenase: LPD1 (88171501); pyruvate dehydrogenase E2 component (dihydrolipoyllysine-residue acetyltransferase): LAT1.
(4) Enzyme N6-(dihydrolipoyl)lysine <=> Enzyme N6-(lipoyl)lysine. Enzyme N6-(dihydrolipoyl)lysine + NAD+ <=> Enzyme N6-(lipoyl)lysine + NADH + H+ (R07618, EC 1.8.1.4). Catalysed by dihydrolipoyl dehydrogenase: LPD1.

Reaction sequence 2
(1) Glycine + Lipoylprotein <=> [Protein]-S8-aminomethyldihydrolipoyllysine + CO2 (R03425, EC 1.4.4.2). Catalysed by glycine cleavage system P protein (glycine dehydrogenase): GCV2 (88172734).
(2) [Protein]-S8-aminomethyldihydrolipoyllysine + Tetrahydrofolate <=> Dihydrolipoylprotein + 5,10-Methylenetetrahydrofolate + Ammonia (R04125, EC 2.1.2.10). Catalysed by glycine cleavage system T protein (aminomethyltransferase): GCV1 (88174254).
(3) Dihydrolipoylprotein <=> Lipoylprotein. Dihydrolipoylprotein + NAD+ <=> Lipoylprotein + NADH + H+ (R03815, EC 1.8.1.4). Catalysed by dihydrolipoyl dehydrogenase: LPD1.
(4) From the substrate of step 2: Glycine + Tetrahydrofolate => Ammonia + 5,10-Methylenetetrahydrofolate. Glycine + Tetrahydrofolate + NAD+ <=> 5,10-Methylenetetrahydrofolate + Ammonia + CO2 + NADH + H+ (R01221, EC 1.4.1.27). Catalysed by glycine cleavage system P protein (glycine dehydrogenase): GCV2; dihydrolipoyl dehydrogenase: LPD1; glycine cleavage system T protein (aminomethyltransferase): GCV1; glycine cleavage system H protein: GCV3 (88175704).

Reaction sequence 3
(1) Octanoyl-[acp] => [Glycine cleavage system H]-N6-octanoyl-L-lysine. Octanoyl-[acp] + Glycine cleavage system H <=> [Glycine cleavage system H]-N6-octanoyl-L-lysine + Acyl-carrier protein (R12428, EC 2.3.1.181). Catalysed by lipoyl(octanoyl) transferase 2: PUMCH_003278 (88174342).
(2) [Glycine cleavage system H]-N6-octanoyl-L-lysine => Dihydrolipoylprotein. [Glycine cleavage system H]-N6-octanoyl-L-lysine + [Fe-S] cluster scaffold protein carrying a [4Fe-4S]2+ cluster + 2 S-Adenosyl-L-methionine + 2 Reduced [2Fe-2S] ferredoxin + 8 H+ <=> Dihydrolipoylprotein + [Fe-S] cluster scaffold protein + 2 Hydrogen sulfide + 4 Fe2+ + 2 L-Methionine + 2 5'-Deoxyadenosine + 2 Oxidized [2Fe-2S] ferredoxin (R12424, EC 2.8.1.8). Catalysed by lipoyl synthase: LAB5 (88176093).

Reaction sequence 4
(1) Octanoyl-CoA => [Lipoyl-carrier protein E2]-N6-octanoyl-L-lysine. Octanoyl-CoA + Lipoyl-carrier protein E2 <=> [Lipoyl-carrier protein E2]-N6-octanoyl-L-lysine + CoA (R12431, EC 2.3.1.-). Catalysed by octanoyl-CoA:protein transferase: PUMCH_004265 (88175326).
(2) [Lipoyl-carrier protein E2]-N6-octanoyl-L-lysine => Enzyme N6-(dihydrolipoyl)lysine. [Lipoyl-carrier protein E2]-N6-octanoyl-L-lysine + [Fe-S] cluster scaffold protein carrying a [4Fe-4S]2+ cluster + 2 S-Adenosyl-L-methionine + 2 Reduced [2Fe-2S] ferredoxin + 8 H+ <=> Enzyme N6-(dihydrolipoyl)lysine + [Fe-S] cluster scaffold protein + 2 Hydrogen sulfide + 4 Fe2+ + 2 L-Methionine + 2 5'-Deoxyadenosine + 2 Oxidized [2Fe-2S] ferredoxin (R12423, EC 2.8.1.8). Catalysed by lipoyl synthase: LAB5.

Further reactions
- 2-Oxoglutarate + Thiamin diphosphate => 3-Carboxy-1-hydroxypropyl-ThPP. 2-Oxoglutarate + Thiamin diphosphate <=> 3-Carboxy-1-hydroxypropyl-ThPP + CO2 (R00621, EC 1.2.4.2). Catalysed by 2-oxoglutarate dehydrogenase E1 component: KGD1 (88173707).
- 3-Carboxy-1-hydroxypropyl-ThPP + Enzyme N6-(lipoyl)lysine <=> [Dihydrolipoyllysine-residue succinyltransferase] S-succinyldihydrolipoyllysine + Thiamin diphosphate (R03316, EC 1.2.4.2). Catalysed by 2-oxoglutarate dehydrogenase E1 component: KGD1.
- [Dihydrolipoyllysine-residue succinyltransferase] S-glutaryldihydrolipoyllysine => Enzyme N6-(dihydrolipoyl)lysine + Glutaryl-CoA. Glutaryl-CoA + Enzyme N6-(dihydrolipoyl)lysine <=> CoA + [Dihydrolipoyllysine-residue succinyltransferase] S-glutaryldihydrolipoyllysine (R02571, EC 2.3.1.61). Catalysed by 2-oxoglutarate dehydrogenase E2 component (dihydrolipoamide succinyltransferase): KGD2 (88174025).
- [Dihydrolipoyllysine-residue succinyltransferase] S-succinyldihydrolipoyllysine => Succinyl-CoA + Enzyme N6-(dihydrolipoyl)lysine. Succinyl-CoA + Enzyme N6-(dihydrolipoyl)lysine <=> CoA + [Dihydrolipoyllysine-residue succinyltransferase] S-succinyldihydrolipoyllysine (R02570, EC 2.3.1.61). Catalysed by 2-oxoglutarate dehydrogenase E2 component (dihydrolipoamide succinyltransferase): KGD2.

This pathway is Lipoic acid metabolism - Australozyma saopauloensis.
KEGG pathway asau00785
Class: Metabolism > Metabolism of cofactors and vitamins

Modules complete in this genome
- Glycine cleavage system (M00621)
- Pyruvate oxidation, pyruvate => acetyl-CoA (M00307)
- Lipoic acid biosynthesis, eukaryotes, octanoyl-ACP => dihydrolipoyl-H (M00882)
- Lipoic acid biosynthesis, octanoyl-CoA => dihydrolipoyl-E2 (M00884)
